Homologous recombination - Brachyistius frenatus (kelp perch)
KEGG pathway bfre03440
Organism: Brachyistius frenatus (kelp perch) (Eukaryotes > Animals > Fishes > other Teleostei)
Genes are placed on KEGG's reference pathway by orthology. The organism may not use every step.
Class: Genetic Information Processing > Replication and repair

Interactions and regulation (reference wiring, genes placed by orthology):
- Key: -> activation, -| inhibition, => induced expression, =| repressed expression, --- binding, -+- dissociation, ..> indirect effect, -/- lost interaction, ... state change.
- atm phosphorylates 138617069 [BRCA1]
- 138617069 [BRCA1] --- brip1; bard1; palb2; abraxas1
- 138617069 [BRCA1] is linked to brca2 and sem1 (relation type not given)
- brip1 --- topbp1
- brca2 --- sem1
- palb2 --- brca2
- rad50 --- mre11a
- rad50 is linked to nbn (relation type not given)
- babam1 --- babam2; brcc3; abraxas1
- babam1 is linked to uimc1 (relation type not given)
- sycp3 -| brca2

Genes:
- pnpt1 (138628909): polyribonucleotide nucleotidyltransferase [K00962; EC 2.7.7.8]
- cdk1 (138614571): (RefSeq) cyclin-dependent kinase 1 [K02087; EC 2.7.11.22, 2.7.11.23]
- cdk2 (138627235): (RefSeq) cyclin-dependent kinase 2 [K02206; EC 2.7.11.22]
- mcm5 (138622347): (RefSeq) DNA replication licensing factor MCM5 [K02209; EC 5.6.2.3]
- mcm7 (138618467): (RefSeq) DNA replication licensing factor MCM7 [K02210; EC 5.6.2.3]
- mcm4 (138617282): (RefSeq) DNA replication licensing factor MCM4 [K02212; EC 5.6.2.3]
- chek1 (138634750): serine/threonine-protein kinase CHEK1 [K02216; EC 2.7.11.1]
- pold1 (138622379): (RefSeq) DNA polymerase delta catalytic subunit [K02327; EC 2.7.7.7]
- pold2 (138621557): (RefSeq) DNA polymerase delta subunit 2 [K02328]
- mcm2 (138630773): (RefSeq) DNA replication licensing factor MCM2 [K02540; EC 5.6.2.3]
- mcm3 (138623523): (RefSeq) DNA replication licensing factor MCM3 [K02541; EC 5.6.2.3]
- mcm6 (138636989): (RefSeq) DNA replication licensing factor MCM6 [K02542; EC 5.6.2.3]
- rad1 (138628026): cell cycle checkpoint protein [K02830; EC 3.1.11.2]
- top3a (138622505): (RefSeq) DNA topoisomerase 3-alpha [K03165; EC 5.6.2.1]
- top3b (138636784): (RefSeq) DNA topoisomerase 3-beta-1 [K03165; EC 5.6.2.1]
- pold3 (138626898): (RefSeq) DNA polymerase delta subunit 3 [K03504]
- pold4 (138628780): (RefSeq) DNA polymerase delta subunit 4 isoform X1 [K03505]
- tp53 (138635425): tumor protein p53 [K04451]
- rad51 (138625148): (RefSeq) DNA repair protein RAD51 homolog 1 [K04482]
- atm (138625596): (RefSeq) serine-protein kinase ATM [K04728; EC 2.7.11.1]
- atr (138627953): serine/threonine-protein kinase ATR [K06640; EC 2.7.11.1]
- chek2 (138637090): serine/threonine-protein kinase CHEK2 [K06641; EC 2.7.11.1]
- rad17 (138614608): cell cycle checkpoint protein [K06662]
- rpa1 (138628947): (RefSeq) replication protein A 70 kDa DNA-binding subunit [K07466]
- 138633651: replication protein A 70 kDa DNA-binding subunit-like isoform X1 [K07466]
- mlh1 (138616030): DNA mismatch repair protein MLH1 [K08734]
- msh6 (138616124): DNA mismatch repair protein MSH6 [K08737]
- brca2 (138626030): (RefSeq) breast cancer type 2 susceptibility protein [K08775]
- mus81 (138630432): crossover junction endonuclease MUS81 [K08991; EC 3.1.22.-]
- slx4 (138630340): (RefSeq) LOW QUALITY PROTEIN: structure-specific endonuclease subunit SLX4 [K10484]
- ube2nb (138621725): (RefSeq) ubiquitin-conjugating enzyme E2Nb isoform X1 [K10580; EC 2.3.2.23]
- ube2na (138622856): (RefSeq) ubiquitin-conjugating enzyme E2Na [K10580; EC 2.3.2.23]
- herc2 (138624129): (RefSeq) E3 ubiquitin-protein ligase HERC2 isoform X1 [K10595; EC 2.3.2.26]
- 138617069: breast cancer type 1 susceptibility protein homolog [K10605; EC 2.3.2.27]
- rad18 (138636922): (RefSeq) E3 ubiquitin-protein ligase RAD18 [K10627; EC 2.3.2.27]
- rnf8 (138631939): (RefSeq) E3 ubiquitin-protein ligase rnf8 isoform X1 [K10667; EC 2.3.2.27]
- bard1 (138620896): (RefSeq) BRCA1-associated RING domain protein 1 [K10683]
- ube2v2 (138617283): ubiquitin-conjugating enzyme E2 variant [K10704]
- 138624239: ubiquitin-conjugating enzyme E2 variant [K10704]
- ube2v1 (138632878): ubiquitin-conjugating enzyme E2 variant [K10704]
- topbp1 (138619745): (RefSeq) DNA topoisomerase 2-binding protein 1 isoform X1 [K10728]
- recql4 (138618480): (RefSeq) ATP-dependent DNA helicase Q4 [K10730; EC 5.6.2.4]
- rpa2 (138624004): (RefSeq) replication protein A 32 kDa subunit isoform X1 [K10739]
- 138628471: replication protein A 32 kDa subunit-like [K10739]
- rpa3 (138630640): (RefSeq) replication protein A 14 kDa subunit [K10740]
- dna2 (138618141): (RefSeq) DNA replication ATP-dependent helicase/nuclease DNA2 [K10742; EC 5.6.2.3, 3.1.-.-]
- exo1 (138635116): (RefSeq) exonuclease 1 [K10746; EC 3.1.-.-]
- lig1 (138626891): (RefSeq) DNA ligase 1 isoform X1 [K10747; EC 6.5.1.1, 6.5.1.6, 6.5.1.7]
- mre11a (138625493): (RefSeq) double-strand break repair protein MRE11 [K10865]
- rad50 (138632560): (RefSeq) DNA repair protein RAD50 isoform X1 [K10866; EC 3.6.-.-]
- nbn (138619475): (RefSeq) nibrin isoform X1 [K10867]
- rad51c (138637285): RAD51-like protein 2 [K10870]
- rad51d (138631178): RAD51-like protein 3 [K10871]
- rad52 (138622892): DNA repair and recombination protein RAD52 [K10873]
- rad54l (138632723): DNA repair and recombination protein RAD54 and RAD54-like protein [K10875; EC 5.6.2.-]
- rad54b (138619504): DNA repair and recombination protein RAD54B [K10877; EC 5.6.2.-]
- xrcc2 (138633778): DNA-repair protein XRCC2 [K10879]
- xrcc3 (138636827): DNA-repair protein XRCC3 [K10880]
- sem1 (138620782): (RefSeq) 26S proteasome complex subunit SEM1 [K10881]
- fancm (138633897): fanconi anemia group M protein [K10896]
- palb2 (138615816): partner and localizer of BRCA2 [K10897]
- blm (138626791): (RefSeq) recQ-like DNA helicase BLM isoform X1 [K10901; EC 5.6.2.4]
- recql5 (138627576): ATP-dependent DNA helicase Q5 [K10902; EC 5.6.2.4]
- hus1 (138619103): HUS1 checkpoint protein [K10903]
- atrip (138628323): ATR interacting protein [K10905]
- rmi1 (138621414): RecQ-mediated genome instability protein 1 [K10990]
- rad9a (138618663): cell cycle checkpoint control protein RAD9A [K10994; EC 3.1.11.2]
- rtel1 (138614943): (RefSeq) regulator of telomere elongation helicase 1 [K11136; EC 5.6.2.3]
- pds5a (138620349): sister chromatid cohesion protein PDS5 [K11267]
- pds5b (138633786): sister chromatid cohesion protein PDS5 [K11267]
- h1-0 (138616893): histone H1.0 [K11275]
- 138621436: histone H1 [K11275]
- brcc3 (138625484): (RefSeq) lys-63-specific deubiquitinase [K11864; EC 3.4.19.-]
- babam2 (138630370): (RefSeq) BRISC and BRCA1-A complex member 2 [K12173]
- slx1b (138635645): structure-specific endonuclease subunit SLX1 [K15078; EC 3.6.1.-]
- pif1 (138629073): (RefSeq) ATP-dependent DNA helicase PIF1 [K15255; EC 5.6.2.3]
- gen1 (138634635): holliday junction resolvase GEN1/YEN1 [K15338; EC 3.1.-.-]
- brip1 (138635325): fanconi anemia group J protein [K15362; EC 5.6.2.3]
- rmi2 (138630386): RecQ-mediated genome instability protein 2 [K15365]
- pias4a (138618880): (RefSeq) E3 SUMO-protein ligase PIAS4-A [K16065; EC 2.3.2.27]
- sycp3 (138636453): synaptonemal complex protein 3 [K19528]
- abraxas1 (138622289): BRCA1-A complex subunit Abraxas [K20774]
- uimc1 (138635529): BRCA1-A complex subunit RAP80 [K20775]
- babam1 (138632485): (RefSeq) BRISC and BRCA1-A complex member 1 isoform X1 [K20776]
- rnf168 (138627849): (RefSeq) E3 ubiquitin-protein ligase rnf168 isoform X1 [K20779; EC 2.3.2.31]
- tp53bp1 (138631147): tumor suppressor p53-binding protein 1 [K20915]
- nsmce2 (138617843): (RefSeq) E3 SUMO-protein ligase NSE2 [K22756; EC 2.3.2.-]
- fignl1 (138615901): fidgetin-like protein 1 [K22766; EC 5.6.2.-]
- smc5 (138615351): structural maintenance of chromosomes protein 5 [K22803]
- smc6 (138619801): structural maintenance of chromosomes protein 6 [K22804]
- spidr (138617168): DNA repair-scaffolding protein [K22806]
- nsmce1 (138614635): (RefSeq) non-structural maintenance of chromosomes element 1 homolog isoform X1 [K22817; EC 2.3.2.27]
- ndnl2 (138637287): non-structural maintenance of chromosomes element 3 [K22823]
- nsmce4a (138616103): non-structural maintenance of chromosomes element 4 [K22825]
- zswim7 (138622148): zinc finger SWIM domain-containing protein 7 [K25770]
